One subsystem of Path2Models BMID000000140302, a genome-scale metabolic model of Tremblaya princeps (strain PCIT): 2 reactions.
The model assigns no subsystems; reactions are grouped by the KEGG pathway of their KEGG reaction, so a group may be only a fragment of its pathway. Arrows are two-way because the pipeline did not curate directions.

- 3-methyl-2-oxobutanoate + L-glutamate <=> L-valine zwitterion + 2-oxoglutarate in the intracellular. L-Valine:2-oxoglutarate aminotransferase (EC 2.6.1.42, 2.6.1.6), no gene assigned. KEGG R01214.
- 4-methyl-2-oxopentanoate + L-glutamate <=> L-leucine zwitterion + 2-oxoglutarate in the intracellular. L-Leucine:2-oxoglutarate aminotransferase (EC 2.6.1.42, 2.6.1.6, 2.6.1.67), no gene assigned. KEGG R01090.

Subsystem: Glucosinolate biosynthesis